A KEGG organism pathway
Organism: Listeria marthii (Prokaryotes > Bacteria > Bacilli > Listeria)
The steps and any description are KEGG's general ones. This genome's genes are matched to them by orthology.

## Reaction sequence 1
1) L-Glutamate => N-Acetyl-L-glutamate. Acetyl-CoA + L-Glutamate <=> CoA + N-Acetyl-L-glutamate (R00259, EC 2.3.1.1). Catalysed by glutamate N-acetyltransferase / amino-acid N-acetyltransferase: argJ (LAX80_007620).
2) N-Acetyl-L-glutamate => N-Acetyl-L-glutamate 5-phosphate. ATP + N-Acetyl-L-glutamate <=> ADP + N-Acetyl-L-glutamate 5-phosphate (R02649, EC 2.7.2.8). Catalysed by acetylglutamate kinase: argB (LAX80_007615).
3) N-Acetyl-L-glutamate 5-phosphate => N-Acetyl-L-glutamate 5-semialdehyde. N-Acetyl-L-glutamate 5-semialdehyde + Orthophosphate + NADP+ <=> N-Acetyl-L-glutamate 5-phosphate + NADPH + H+ (R03443, EC 1.2.1.38). Catalysed by N-acetyl-gamma-glutamyl-phosphate reductase: argC (LAX80_007625).
4) N-Acetyl-L-glutamate 5-semialdehyde => N-Acetylornithine. N-Acetylornithine + 2-Oxoglutarate <=> N-Acetyl-L-glutamate 5-semialdehyde + L-Glutamate (R02283, EC 2.6.1.11). Catalysed by acetylornithine/N-succinyldiaminopimelate aminotransferase: LAX80_007610.
5) N-Acetylornithine <=> L-Ornithine. N-Acetylornithine + L-Glutamate <=> L-Ornithine + N-Acetyl-L-glutamate (R02282, EC 2.3.1.35). Catalysed by glutamate N-acetyltransferase / amino-acid N-acetyltransferase: argJ.

## Reaction sequence 2
1) Carbamoyl phosphate + L-Ornithine => L-Citrulline. Carbamoyl phosphate + L-Ornithine <=> Orthophosphate + L-Citrulline (R01398, EC 2.1.3.3). Catalysed by ornithine carbamoyltransferase: argF (LAX80_007605).
2) L-Citrulline + L-Aspartate => N-(L-Arginino)succinate. ATP + L-Citrulline + L-Aspartate <=> AMP + Diphosphate + N-(L-Arginino)succinate (R01954, EC 6.3.4.5). Catalysed by argininosuccinate synthase: LAX80_010220.
3) N-(L-Arginino)succinate => L-Arginine + Fumarate. N-(L-Arginino)succinate <=> Fumarate + L-Arginine (R01086, EC 4.3.2.1). Catalysed by argininosuccinate lyase: argH (LAX80_010225).

## Reaction sequence 3 (genes listed for only part of it)
1) Ammonia => L-Glutamine. ATP + L-Glutamate + Ammonia <=> ADP + Orthophosphate + L-Glutamine (R00253, EC 6.3.1.2). Catalysed by glutamine synthetase: glnA (LAX80_006155).
2) L-Glutamine => Carbamoyl phosphate. 2 ATP + L-Glutamine + HCO3- + H2O <=> 2 ADP + Orthophosphate + L-Glutamate + Carbamoyl phosphate (R00575, EC 6.3.5.5). Catalysed by carbamoyl-phosphate synthase large subunit: carB (LAX80_009015); carbamoyl-phosphate synthase small subunit: LAX80_009020.
3) Carbamoyl phosphate => L-Citrulline. Reaction R01398 (argF), as in step 1 of reaction sequence 2.
4) L-Citrulline => N-(L-Arginino)succinate. Reaction R01954 (LAX80_010220), as in step 2 of reaction sequence 2.
5) N-(L-Arginino)succinate => L-Arginine. Reaction R01086 (argH), as in step 3 of reaction sequence 2.
6) L-Arginine => CO2 + Ammonia. Reaction R13308. No gene is listed for this step.

## Further reactions
L-Glutamate <=> Ammonia. L-Glutamate + NADP+ + H2O <=> 2-Oxoglutarate + Ammonia + NADPH + H+ (R00248, EC 1.4.1.4). Catalysed by glutamate dehydrogenase (NADP+): gdhA (LAX80_002495).
L-Arginine <=> L-Citrulline. L-Arginine + H2O <=> L-Citrulline + Ammonia (R00552, EC 3.5.3.6). Catalysed by arginine deiminase: arcA (LAX80_000210).
L-Glutamine => Ammonia. L-Glutamine + H2O <=> L-Glutamate + Ammonia (R00256, EC 3.5.1.2, 6.3.5.5). Catalysed by carbamoyl-phosphate synthase large subunit: carB; carbamoyl-phosphate synthase small subunit: LAX80_009020; phosphoribosylformylglycinamidine synthase subunit PurQ / glutaminase: purQ (LAX80_008655).
2-Oxoglutarate => L-Glutamate. L-Aspartate + 2-Oxoglutarate <=> Oxaloacetate + L-Glutamate (R00355, EC 2.6.1.1). Catalysed by aspartate aminotransferase: LAX80_009325.

This pathway is Arginine biosynthesis - Listeria marthii.
KEGG pathway lmar00220
Class: Metabolism > Amino acid metabolism

## Modules complete in this genome
Ornithine biosynthesis, glutamate => ornithine (M00028)
Arginine biosynthesis, ornithine => arginine (M00844)
